# Protein homeostasis > ubiquitin-proteasome system > membrane-associated protein degradation > lipid droplet-associated protein degradation (LDAD)

Organism: Lactuca sativa
Source: MapMan bin assignment (PLAZA 5.0)

Protein homeostasis > ubiquitin-proteasome system > membrane-associated protein degradation > lipid droplet-associated protein degradation (LDAD) > substrate-to-CDC48 bridging factor (PUX10) (2):
Lsat_1_v5_gn_6_9060, Lsat_1_v5_gn_6_82361

Identifier: 19.2.4.4
Parent bin: Protein homeostasis > ubiquitin-proteasome system > membrane-associated protein degradation
Child terms with annotated genes: Protein homeostasis > ubiquitin-proteasome system > membrane-associated protein degradation > lipid droplet-associated protein degradation (LDAD) > substrate-to-CDC48 bridging factor (PUX10) (2)
